# Bacterial chemotaxis - Flavobacterium johnsoniae UW101
KEGG pathway fjo02030
Organism: Flavobacterium johnsoniae UW101 (Prokaryotes > Bacteria > Bacteroidota > Flavobacterium)
Derived from the reference map by orthology, which does not show that the pathway is active here.
Class: Cellular Processes > Cell motility

Chemotaxis is the process by which cells sense chemical gradients in their environment and then move towards more favorable conditions. In chemotaxis, events at the receptors control autophosphorylation of the CheA histidine kinase, and the phosphohistidine is the substrate for the response regulator CheY, which catalyzes the transfer of the phosphoryl group to a conserved aspartate. The resulting CheY-P can interact with the switch mechanism in the motor. This interaction causes a change in behavior, such as in direction or speed of rotation of flagella.

## Genes
- Fjoh_3351: CheB methylesterase-like protein [K03412; EC 3.1.1.61, 3.5.1.44]
- Fjoh_3352: CheR glutamate methyltransferase-like protein [K00575; EC 2.1.1.80]
